Folate transport and metabolism - Peromyscus maniculatus bairdii (prairie deer mouse)
KEGG pathway pmav04981
Organism: Peromyscus maniculatus bairdii (prairie deer mouse) (Eukaryotes > Animals > Mammals > Rodents)
Derived from the reference map by orthology, which does not show that the pathway is active here.
Only part of this genome's gene assignments is listed here.
Class: Organismal Systems > Digestive system

Genes:
  Dhfr (102918883): dihydrofolate reductase [K00287; EC 1.5.1.3]
  102917145: betaine-homocysteine S-methyltransferase [K00544; EC 2.1.1.5]
  102916093: homocysteine S-methyltransferase [K00547; EC 2.1.1.10]
  Mtr (102921249): 5-methyltetrahydrofolate--homocysteine methyltransferase [K00548; EC 2.1.1.13]
  Shmt1 (102912836): glycine hydroxymethyltransferase [K00600; EC 2.1.2.1]
  Shmt2 (102920590): glycine hydroxymethyltransferase [K00600; EC 2.1.2.1]
  Fpgs (102909508): folylpolyglutamate synthase [K01930; EC 6.3.2.17]
  Mthfs (102908383): 5-formyltetrahydrofolate cyclo-ligase [K01934; EC 6.3.3.2]
  Slco1b3 (102910001): solute carrier organic anion transporter family, member 1B [K05043]
  Abcc1 (102913212): ATP-binding cassette, subfamily C (CFTR/MRP), member 1 [K05665; EC 7.6.2.3]
  Abcc3 (102924384): ATP-binding cassette, subfamily C (CFTR/MRP), member 3 [K05667]
  Abcc5 (102918406): ATP-binding cassette, subfamily C (CFTR/MRP), member 5 [K05668]
  Abcc4 (102925572): ATP-binding cassette, subfamily C (CFTR/MRP), member 4 [K05673]
  102909385: broad substrate specificity ATP-binding cassette transporter ABCG2 [K05681]
  Slc22a6 (102924516): MFS transporter, OCT family, solute carrier family 22 (organic anion transporter), member 6 [K08203]
  Slc22a8 (102924206): MFS transporter, OCT family, solute carrier family 22 (organic anion transporter), member 8 [K08205]
  102911454: folate receptor [K13649]
  Folr1 (102911764): folate receptor [K13649]
  Slco2b1 (102927936): solute carrier organic anion transporter family, member 2B [K14352]
  Folh1 (102910537): glutamate carboxypeptidase II (folate hydrolase 1) [K14592; EC 3.4.17.21]
  Slc19a1 (102914618): solute carrier family 19 (folate transporter), member 1 [K14609]
  Slc46a1 (102906395): MFS transporter, PCFT/HCP family, solute carrier family 46 (folate transporter), member 1 [K14613]
  Mthfr (102904692): methylenetetrahydrofolate reductase (NADPH) [K25004; EC 1.5.1.53]
